Phototransduction - Fulmarus glacialis (Northern fulmar)
KEGG pathway fga04744
Organism: Fulmarus glacialis (Northern fulmar) (Eukaryotes > Animals > Birds > other Neoaves)
Genes are placed on KEGG's reference pathway by orthology. The organism may not use every step.
Class: Organismal Systems > Sensory system

Phototransduction is a biochemical process by which the photoreceptor cells generate electrical signals in response to captured photons. The vertebrate cascade starts with the absorption of photons by the photoreceptive pigments, the rhodopsins, which consist of a membrane embedded chromophore, 11-cis-retinal, and a G-protein-coupled receptor, opsin. The photon isomerizes 11-cis-retinal to all-trans-retinal which induces a structural change that activates the opsin. This triggers hydrolysis of cGMP by activating a transducinphosphodiesterase 6 (PDE6) cascade, which results in closure of the cGMP-gated cation channels (CNG) in the plasma membrane and membrane hyperpolarization. The hyperpolarization of the membrane potential of the photoreceptor cell modulates the release of neurotransmitters to downstream cells. Recovery from light involves the deactivation of the light- activated intermediates: photolyzed rhodopsin is phosphorylated by rhodopsin kinase (RK) and subsequently capped off by arrestin; GTP-binding transducin alpha subunit deactivates through a process that is stimulated by RGS9.

## Interactions and regulation (reference wiring, genes placed by orthology)
Key: -> activation, -| inhibition, => induced expression, =| repressed expression, --- binding, -+- dissociation, ..> indirect effect, -/- lost interaction, ... state change.
Calcium cation --- GUCA1A group (GUCA1A, GUCA1B, 104080753 [GUCA1], 104081279 [GUCA1])
GUCA1A group -| GUCY2F
GUCY2F -> 3',5'-Cyclic GMP
Calcium cation --- CALML4 group (CALML4, 104070762 [CALM], 104072075 [CALM], 104077660 [CALM])
CALML4 group -| CNGA1/CNGB1
3',5'-Cyclic GMP --- CNGA1/CNGB1
104075790 [GRK1_7]/104079691 [GRK1_7] -| RHO/104071196 [RHO] (phosphorylation)
RHO/104071196 [RHO] -> GNB1
SAG -| RHO/104071196 [RHO]
RGS9 -| GNB1
Magnesium cation --- GUCA1A group
GUCA1A group -> GUCY2F
RHO/104071196 [RHO] --- 11-cis-Retinal
Retinal --- RHO/104071196 [RHO]
3',5'-Cyclic GMP -+- CNGA1/CNGB1

## Genes
RHO (104070475): rhodopsin [K04250]
104071196: green-sensitive opsin [K04250]
104075790: G protein-coupled receptor kinase 7-like [K00909; EC 2.7.11.14]
104079691: G protein-coupled receptor kinase 7A-like [K00909; EC 2.7.11.14]
SAG (104077298): S-arrestin [K19627]
GNB1 (104079633): guanine nucleotide-binding protein G(I)/G(S)/G(T) subunit beta-1 [K04536]
RGS9 (104070394): regulator of G-protein signaling 9 [K13765]
GUCY2F (104074891): retinal guanylyl cyclase 2 [K12322; EC 4.6.1.2]
GUCA1A (104076831): guanylyl cyclase-activating protein 1 [K08328]
GUCA1B (104076832): guanylyl cyclase-activating protein 2 [K08328]
104080753: guanylyl cyclase-activating protein 1-like [K08328]
104081279: guanylyl cyclase-activating protein 1-like [K08328]
104070043: sodium/potassium/calcium exchanger 1 [K13749]
104070762: calmodulin-alpha-like [K02183]
104072075: calmodulin [K02183]
104077660: calmodulin [K02183]
CALML4 (104079147): calmodulin-like protein 4 [K02183]
CNGA1 (104072024): LOW QUALITY PROTEIN: cGMP-gated cation channel alpha-1 [K04948]
CNGB1 (104082440): cyclic nucleotide-gated cation channel beta-1 [K04952]
